AGORA2 Lactococcus raffinolactis 4877: Respiration
Organism: Lactococcus raffinolactis 4877
9 reactions and 15 genes.
Reactions are grouped by the subsystem they have in other AGORA2 strains.

1. ATP synthase (four protons for one ATP), EC 3.6.3.14
   ADP [cytoplasm] + 4 H+ [extracellular] + phosphate [cytoplasm] -> ATP [cytoplasm] + H2O [cytoplasm] + 3 H+ [cytoplasm]
   Genes: 1215915.3.peg.2407 and 1215915.3.peg.2408 and 1215915.3.peg.2409 and 1215915.3.peg.2410 and 1215915.3.peg.2411 and 1215915.3.peg.2412 and 1215915.3.peg.2413 and 1215915.3.peg.2414

2. Fe2 NAD oxidoreductase
   2 Fe2+ + H+ + NAD+ <-> 2 Fe3+ + NADH  (cytoplasm)
   Genes: g.25584.CDS.293

3. flavin reductase (NAD), EC 1.5.1.36, 1.5.1.41
   H+ + NADH + Riboflavin -> NAD+ + Reduced riboflavin  (cytoplasm)
   Genes: g.25584.CDS.1726

4. NADH dehydrogenase (menaquinone-8 & 0 protons), EC 1.6.5.3
   H+ + Menaquinone 8 + NADH -> Menaquinol 8 + NAD+  (cytoplasm)
   Genes: g.25584.CDS.397 or g.25584.CDS.50 or g.25584.CDS.913

5. NADH dehydrogenase (ubiquinone-8 ), EC 1.6.5.3
   H+ + NADH + Ubiquinone-8 -> NAD+ + Ubiquinol-8  (cytoplasm)
   Genes: g.25584.CDS.397 or g.25584.CDS.913 or g.25584.CDS.50

6. NADH dehydrogenase (ubiquinone-8 & 3.5 protons), EC 1.6.5.3
   4.5 H+ [cytoplasm] + NADH [cytoplasm] + Ubiquinone-8 [cytoplasm] -> 3.5 H+ [extracellular] + NAD+ [cytoplasm] + Ubiquinol-8 [cytoplasm]
   Genes: g.25584.CDS.2073 or g.25584.CDS.208

7. NADH dehydrogenase (menaquinone-8 & 2 protons), EC 1.6.5.3
   3 H+ [cytoplasm] + Menaquinone 8 [cytoplasm] + NADH [cytoplasm] -> 2 H+ [extracellular] + Menaquinol 8 [cytoplasm] + NAD+ [cytoplasm]
   Genes: g.25584.CDS.208 or g.25584.CDS.2073

8. NADH dehydrogenase (demethylmenaquinone-8 & 2.8 protons), EC 1.6.5.3
   2-Demethylmenaquinone 8 [cytoplasm] + 3.8 H+ [cytoplasm] + NADH [cytoplasm] -> 2-Demethylmenaquinol 8 [cytoplasm] + 2.8 H+ [extracellular] + NAD+ [cytoplasm]
   Genes: g.25584.CDS.2073 or g.25584.CDS.208

9. NADH dehydrogenase (demethylmenaquinone-8 & 0 protons), EC 1.6.5.3
   2-Demethylmenaquinone 8 + H+ + NADH -> 2-Demethylmenaquinol 8 + NAD+  (cytoplasm)
   Genes: g.25584.CDS.913 or g.25584.CDS.50 or g.25584.CDS.397